Menaquinone biosynthesis in Pantoea ananatis LMG 20103

Genome GCF_000025405.2 (Gammaproteobacteria); 5 of 12 orthologous groups present.

- MenH, 2-succinyl-6-hydroxy-2,4-cyclohexadiene-1-carboxylate synthase (COG0596; EC 4.2.99.20): PANA_RS01990 (WP_014595134.1, 259 aa), PANA_RS03885 (WP_238530751.1, 255 aa), PANA_RS05935 (WP_013025042.1, 254 aa), PANA_RS09265 (WP_013025695.1, 311 aa), PANA_RS14910 (WP_013026816.1, 298 aa), PANA_RS16515 (WP_014605095.1, 272 aa), PANA_RS18715 (WP_013027526.1, 258 aa), PANA_RS19310 (WP_015699334.1, 306 aa), PANA_RS20510 (WP_013027869.1, 275 aa)
  5-enolpyruvoyl-6-hydroxy-2-succinyl-cyclohex-3-ene-1-carboxylate = (1R,6R)-6-hydroxy-2-succinyl-cyclohexa-2,4-diene-1-carboxylate + pyruvate
- MenE/FadK, O-succinylbenzoic acid-CoA ligase (COG0318; EC 6.2.1.26): PANA_RS02520 (WP_013024378.1, 716 aa), PANA_RS10845 (WP_128392486.1, 558 aa), PANA_RS11535 (WP_013026148.1, 469 aa)
  2-succinylbenzoate + ATP + CoA = 2-succinylbenzoyl-CoA + AMP + diphosphate
- FadM, 1,4-dihydroxy-2-naphthoyl-CoA hydrolase (COG0824; EC 3.1.2.28): PANA_RS02885 (WP_013024452.1, 140 aa), PANA_RS05150 (WP_013024892.1, 159 aa), PANA_RS06075 (WP_013025071.1, 134 aa), PANA_RS16540 (WP_014605092.1, 131 aa)
  1,4-dihydroxy-2-naphthoyl-CoA + H2O = 1,4-dihydroxy-2-naphthoate + CoA + H(+)
- Add, 6-amino-6-deoxyfutalosine deaminase (COG1816; EC 3.5.4.40): PANA_RS09325 (WP_041457625.1, 331 aa)
  6-amino-6-deoxyfutalosine + H2O + H(+) = futalosine + NH4(+)
- MtnN, Futalosine hydrolase (COG0775; EC 3.2.2.26): PANA_RS04030 (WP_013024677.1, 232 aa), PANA_RS12055 (WP_013026254.1, 484 aa)
  futalosine + H2O = dehypoxanthine futalosine + hypoxanthine
Not found in this genome: MenF (COG1169), MenD (COG1165), MenC (COG1441), MenB (COG0447), MenA (COG1575), MqnA (COG1427), MqnD (COG2107)
